EMBL GEMs Terasakiispira papahanaumokuakeensis PH27A: TCA cycle
Organism: Terasakiispira papahanaumokuakeensis PH27A
3 reactions and 4 genes.
The model file names no subsystems; reactions are grouped by the subsystem or pathway that their identifiers have in BiGG, VMH, KEGG or MetaCyc, so a group may be only a fragment of its pathway.

1. Pyruvate carboxylase, EC 6.4.1.1
   ATP + Bicarbonate + Pyruvate -> ADP + H+ + Oxaloacetate + Phosphate  (cytosol)
   Genes: WP_069000297.1

2. Pyruvate dehydrogenase (dihydrolipoamide dehydrogenase) reversible, EC 1.8.1.4
   NAD+ + Dihydrolipoamide -> H+ + NADH + Lipoamide  (cytosol)
   Genes: WP_068997146.1 or WP_068998473.1

3. Oxoglutarate dehydrogenase (lipoamide), EC 1.2.4.2
   2-Oxoglutarate + H+ + Lipoamide <-> CO2 + S Succinyldihydrolipoamide  (cytosol)
   Genes: WP_068998476.1